Caprolactam degradation in Drosophila ananassae
Subsystem of Path2Models BMID000000140618, a genome-scale metabolic model of Drosophila ananassae. It holds 1 reaction and 2 genes.
The model assigns no subsystems; reactions are grouped by the KEGG pathway of their KEGG reaction, so a group may be only a fragment of its pathway. Arrows are two-way because the pipeline did not curate directions.

1. (3S)-3-hydroxyacyl-CoA hydro-lyase (MNXR60329_i), EC 4.2.1.17
   H2O + 2,3-didehydroadipoyl-CoA ⇌ 3-hydroxyadipyl-CoA  (intracellular)
   Genes: Echs1 [Dana_GF11161] or Mtpalpha [Dana_GF21951]
   KEGG R06942

Genes: Echs1, Mtpalpha